# Proteoglycans in cancer - Trichechus manatus latirostris (Florida manatee)
KEGG pathway tmu05205
Organism: Trichechus manatus latirostris (Florida manatee) (Eukaryotes > Animals > Mammals > other Eutheria)
Projected from a reference pathway through KEGG orthologs, so not all of it need apply to this organism.
Class: Human Diseases > Cancer: overview

Interactions and regulation (reference wiring, genes placed by orthology):
- Key: -> activation, -| inhibition, => induced expression, =| repressed expression, --- binding, -+- dissociation, ..> indirect effect, -/- lost interaction, ... state change.
- HPSE/HPSE2 ... SDC1
- SDC1 -> MAPK3/MAPK1 (phosphorylation, indirect effect)
- MAPK3/MAPK1 => MMP9; PLAU; PLAUR (indirect effect)
- MMP9 -| SDC1
- ERBB2 -> GRB2
- ERBB2 --- CD44
- CD44 -> VAV2/VAV1/VAV3
- CD44 --- Hyaluronic acid
- VAV2/VAV1/VAV3 -> RAC1
- GRB2 -> HRAS group (HRAS, KRAS, NRAS, RRAS, RRAS2, MRAS) (indirect effect)
- HRAS group -> BRAF/RAF1/ARAF
- BRAF/RAF1/ARAF -> MAP2K1/MAP2K2 (phosphorylation)
- MAP2K1/MAP2K2 -> MAPK3/MAPK1 (phosphorylation)
- SRC -> HCLS1/CTTN (phosphorylation)
- COL1A2/COL1A1 -> ITGA2/ITGB1
- VTN -> ITGAV/ITGB3
- VTN --- Heparan sulfate
- Heparan sulfate --- ITGA2/ITGB1
- SDC1 -> ITGAV/ITGB3
- CD44 --- CDC42; IQGAP1
- IQGAP1 -> MAPK3/MAPK1
- MAPK3/MAPK1 phosphorylates ELK1 and ESR1
- ESR1 => CCND1
- ELK1 => CCND1
- CDC42 -> PAK1
- PAK1 --- FLNA; TIAM1
- TIAM1 -> RAC1
- RAC1 ..> PAK1
- the complex of CDC42 + IQGAP1 --- ACTG1/ACTB
- FN1 --- Heparan sulfate
- FN1 -> ITGAV/ITGB5
- Binding domain for HGF in heparin/heparan sulfate --- HGF
- HGF -> MET
- MET -> GAB1; GRB2
- BRAF/RAF1/ARAF -> MAPK3/MAPK1 (phosphorylation, indirect effect)
- GAB1 -> PIK3CA group (PIK3CA, PIK3CB, PIK3CD, PIK3R2, PIK3R1, PIK3R3)
- PIK3CA group -> AKT3/AKT2/AKT1 (phosphorylation, indirect effect)
- CD44 -> TIAM1; ARHGEF1; ARHGEF12
- ARHGEF12 -> RHOA
- RHOA -> PLCE1
- PLCE1 ..> ITPR1/ITPR2/ITPR3
- ITPR1/ITPR2/ITPR3 -> CAMK2B group (CAMK2B, CAMK2D, CAMK2A, CAMK2G) (indirect effect)
- CAMK2B group phosphorylates FLNA
- ARHGEF1 --- RHOA
- RHOA --- ROCK2
- ROCK2 ..> ANK2/ANK3/101343621 [ANK1]
- ROCK2 -> GAB1; SLC9A1; PPP1CA group (PPP1CA, PPP1CB, PPP1CC, PPP1R12A, PPP1R12C) (phosphorylation)
- ANK2/ANK3/101343621 [ANK1] --- TIAM1
- FN1 -> ITGA5/ITGB1; SDC2
- SDC2 -> EZR; RDX; MSN
- EZR -> ACTG1/ACTB
- MSN -> ACTG1/ACTB
- RDX -> ACTG1/ACTB
- SDC1 -> WNT1
- WNT1 -> FZD2 group (FZD2, FZD3, FZD4, FZD5, FZD8, FZD6, FZD7, FZD1, FZD10, FZD9)
- FZD2 group -> CTNNB1 (indirect effect)
- CD44 --- ANK2/ANK3/101343621 [ANK1]
- ANK2/ANK3/101343621 [ANK1] -> ITPR1/ITPR2/ITPR3
- CD44 --- NANOG; TWIST1/TWIST2
- NANOG --- the complex of DDX5 + DROSHA; STAT3
- FN1 --- Binding domain for FGF2 in heparin/heparan sulfate
- FN1 -> SDC4
- Binding domain for FGF2 in heparin/heparan sulfate --- FGF2
- FGF2 -> FGFR1
- FGFR1 -> FRS2; PLCG1/PLCG2
- PLCG1/PLCG2 -> PRKCA/PRKCB/PRKCG (indirect effect)
- FRS2 -> the complex of GRB2 + PTPN11 (indirect effect)
- the complex of GRB2 + PTPN11 -> SOS2/SOS1
- SOS2/SOS1 -> HRAS group
- HRAS group -> MAPK3/MAPK1 (phosphorylation, indirect effect)
- ITGA5/ITGB1 -> SRC
- SRC -> PTK2
- SDC4 -> PRKCA; NUDT16L1; PXN; PTK2
- IGF1 --- 101355333 [IGF1R]
- 101355333 [IGF1R] -> PIK3CA group (phosphorylation)
- PIK3CA group -> PDPK1 (indirect effect)
- AKT3/AKT2/AKT1 -> MTOR (indirect effect)
- MTOR -> RPS6KB2/RPS6KB1 (phosphorylation)
- RPS6KB2/RPS6KB1 -> the complex of EIF4B + RPS6
- PDPK1 -> RPS6KB2/RPS6KB1 (indirect effect)
- EGFR -> CASP3; MAPK3/MAPK1 (indirect effect)
- MAPK3/MAPK1 => CDKN1A (indirect effect)
- the complex of EGFR + CAV1/CAV2/CAV3 ..> CD63
- Binding domain for FGF2 in heparin/heparan sulfate --- HBEGF
- FGFR1 -> MAPK3/MAPK1 (phosphorylation, indirect effect)
- HBEGF -> EGFR
- EGFR -> MAPK3/MAPK1 (phosphorylation, indirect effect)
- GPC1 -> HBEGF; FGF2
- the complex of TLR2 + TLR4 => PDCD4; TNF; IL12B (indirect effect)
- ERBB2/ERBB3/ERBB4 -| CTNNB1; MYC; HIF1A (indirect effect)
- MYC => TFAP4
- TFAP4 -| CDKN1A
- CTNNB1 => VEGFA
- HIF1A => VEGFA
- Heparan sulfate --- WNT1 group (WNT1, WNT2, WNT2B, WNT3, WNT3A, WNT4, WNT5A, WNT5B, WNT6, WNT7A, WNT7B, WNT8B, WNT8A, WNT9B, WNT9A, WNT10A, WNT10B, WNT11, WNT16)
- WNT1 group -> FZD2 group
- 101355333 [IGF1R] -> MAPK3/MAPK1 (phosphorylation, indirect effect)
- GPC3 -> WNT1 group
- MET --- CBL
- CBL -| MYC; CTNNB1; HIF1A (indirect effect)
- CBL => TIMP3; THBS1 (indirect effect)
- THBS1 -| MMP2; MMP9
- MMP2 -| VEGFA
- VEGFA -| KDR
- MMP9 -| VEGFA
- TIMP3 -| MMP2; MMP9
- SHH/IHH --- Heparan sulfate
- SHH/IHH -> GPC3
- SHH/IHH -+- PTCH1
- PTCH1 --- SMO
- LUM -> FASLG
- LUM -| MDM2; TGFB2
- FASLG -> FAS
- TGFB2 -> SMAD2 (phosphorylation, indirect effect)
- MDM2 -| TP53
- HSPG2 -> ITGA2/ITGB1; VEGFA
- HSPG2 ... HSPG2
- ITGA2/ITGB1 -> PTPN6; PRKACB/PRKACA
- PTPN6 -| KDR (dephosphorylation)
- PRKACB/PRKACA -> PTK2 (phosphorylation)
- PTK2 -> MAPK11 group (MAPK11, MAPK12, MAPK14, MAPK13)
- MAPK11 group -> HSPB2 (phosphorylation)
- VEGFA -> KDR
- Heparan sulfate --- VEGFA

Genes:
- WNT2 (101344186): protein Wnt-2 [K00182]
- WNT2B (101351340): protein Wnt-2b [K00182]
- WNT3 (101341899): proto-oncogene Wnt-3 [K00312]
- WNT3A (101345396): protein Wnt-3a [K00312]
- WNT4 (101361433): LOW QUALITY PROTEIN: protein Wnt-4 [K00408]
- WNT5A (101358885): protein Wnt-5a isoform X2 [K00444]
- WNT5B (101359902): protein Wnt-5b [K00444]
- WNT6 (101341737): LOW QUALITY PROTEIN: protein Wnt-6 [K00445]
- WNT7A (101341781): protein Wnt-7a [K00572]
- WNT7B (101348949): protein Wnt-7b [K00572]
- WNT8B (101342296): protein Wnt-8b [K00714]
- WNT8A (101342423): protein Wnt-8a [K00714]
- PIK3CA (101346849): phosphatidylinositol 4,5-bisphosphate 3-kinase catalytic subunit alpha isoform isoform X1 [K00922; EC 2.7.1.153]
- PIK3CB (101358678): phosphatidylinositol 4,5-bisphosphate 3-kinase catalytic subunit beta isoform isoform X1 [K00922; EC 2.7.1.153]
- PIK3CD (101359658): phosphatidylinositol 4,5-bisphosphate 3-kinase catalytic subunit delta isoform isoform X2 [K00922; EC 2.7.1.153]
- WNT9B (101342156): protein Wnt-9b [K01064]
- WNT9A (101360002): protein Wnt-9a [K01064]
- PLCG1 (101359597): 1-phosphatidylinositol 4,5-bisphosphate phosphodiesterase gamma-1 isoform X2 [K01116; EC 3.1.4.11]
- PLAU (101350586): urokinase plasminogen activator [K01348; EC 3.4.21.73]
- WNT10A (101347671): protein Wnt-10a [K01357]
- WNT10B (101351717): protein Wnt-10b [K01357]
- 101342109: cathepsin L1 [K01365; EC 3.4.22.15]
- 101345047: cathepsin L1 [K01365; EC 3.4.22.15]
- 101345299: cathepsin L1-like [K01365; EC 3.4.22.15]
- WNT11 (101340313): protein Wnt-11 [K01384]
- MMP2 (101358817): matrix metalloproteinase-2 (gelatinase A) [K01398; EC 3.4.24.24]
- MMP9 (101347888): matrix metalloproteinase-9 (gelatinase B) [K01403; EC 3.4.24.35]
- WNT16 (101359317): protein Wnt-16 [K01558]
- CTNNB1 (101351897): catenin beta 1 [K02105]
- CASP3 (101354307): caspase-3 isoform X1 [K02187; EC 3.4.22.56]
- FZD2 (101347661): frizzled-2 [K02235]
- FZD3 (101357820): frizzled-3 [K02329]
- FZD4 (101359840): frizzled-4 [K02354]
- FZD5 (101358150): frizzled-5 [K02375]
- FZD8 (101361647): frizzled-8 [K02375]
- FZD6 (101348322): frizzled-6 [K02376]
- FZD7 (101347003): frizzled-7 [K02432]
- FZD1 (101348994): frizzled-1 [K02432]
- PIK3R2 (101343804): phosphatidylinositol 3-kinase regulatory subunit beta [K02649]
- PIK3R1 (101347746): phosphatidylinositol 3-kinase regulatory subunit alpha isoform X1 [K02649]
- PIK3R3 (101351035): phosphatidylinositol 3-kinase regulatory subunit gamma [K02649]
- PRKCA (101348250): protein kinase C alpha type isoform X2 [K02677; EC 2.7.11.13]
- HRAS (101342804): GTPase HRas isoform X2 [K02833]
- FZD10 (101356576): frizzled-10 [K02842]
- FZD9 (101360249): frizzled-9 [K02842]
- RPS6 (101348417): 40S ribosomal protein S6 [K02991]
- SOS2 (101347392): son of sevenless [K03099]
- SOS1 (101359592): son of sevenless [K03099]
- TNF (101342656): tumor necrosis factor [K03156]
- WNT1 (101352160): proto-oncogene Wnt-1 [K03209]
- EIF4B (101355083): eukaryotic translation initiation factor 4B isoform X1 [K03258]
- DROSHA (101341267): ribonuclease 3 [K03685; EC 3.1.26.3]
- PLAUR (101351191): urokinase plasminogen activator surface receptor isoform X1 [K03985]
- PRKACB (101342638): cAMP-dependent protein kinase catalytic subunit beta isoform X1 [K04345; EC 2.7.11.11]
- PRKACA (101348995): cAMP-dependent protein kinase catalytic subunit alpha [K04345; EC 2.7.11.11]
- EGFR (101356822): epidermal growth factor receptor [K04361; EC 2.7.10.1]
- FGFR1 (101342270): fibroblast growth factor receptor 1 [K04362; EC 2.7.10.1]
- GRB2 (101359012): growth factor receptor-bound protein 2 [K04364]
- BRAF (101353421): B-Raf proto-oncogene serine/threonine-protein kinase [K04365; EC 2.7.11.1]
- RAF1 (101357840): RAF proto-oncogene serine/threonine-protein kinase [K04366; EC 2.7.11.1]
- MAP2K1 (101343332): mitogen-activated protein kinase kinase 1 [K04368; EC 2.7.12.2]
- MAP2K2 (101341078): mitogen-activated protein kinase kinase 2 [K04369; EC 2.7.12.2]
- MAPK3 (101340589): mitogen-activated protein kinase 1/3 [K04371; EC 2.7.11.24]
- MAPK1 (101358526): mitogen-activated protein kinase 1/3 [K04371; EC 2.7.11.24]
- ELK1 (101352015): ETS domain-containing protein Elk-1 [K04375]
- MYC (101349786): myc proto-oncogene protein [K04377]
- FASLG (101344408): tumor necrosis factor ligand superfamily member 6 isoform X1 [K04389]
- FAS (101346704): tumor necrosis factor receptor superfamily member 6 isoform X1 [K04390]
- RAC1 (101356054): ras-related C3 botulinum toxin substrate 1 [K04392]
- CDC42 (101361943): cell division control protein 42 homolog isoform X1 [K04393]
- PAK1 (101343358): serine/threonine-protein kinase PAK 1 isoform X1 [K04409; EC 2.7.11.1]
- FLNA (101344096): filamin-A [K04437]
- MAPK11 (101347350): p38 MAP kinase [K04441; EC 2.7.11.24]
- MAPK12 (101352466): p38 MAP kinase [K04441; EC 2.7.11.24]
- MAPK14 (101361614): p38 MAP kinase [K04441; EC 2.7.11.24]
- MAPK13 (101361872): p38 MAP kinase [K04441; EC 2.7.11.24]
- TP53 (101351852): cellular tumor antigen p53 [K04451]
- AKT3 (101350197): RAC serine/threonine-protein kinase [K04456; EC 2.7.11.1]
- AKT2 (101356099): RAC serine/threonine-protein kinase [K04456; EC 2.7.11.1]
- AKT1 (101360493): RAC serine/threonine-protein kinase [K04456; EC 2.7.11.1]
- SMAD2 (101348656): mothers against decapentaplegic homolog 2 isoform X1 [K04500]
- CCND1 (101359745): G1/S-specific cyclin-D1 [K04503]
- RHOA (101356840): transforming protein RhoA [K04513]
- CAMK2B (101353082): calcium/calmodulin-dependent protein kinase (CaM kinase) II [K04515; EC 2.7.11.17]
- CAMK2D (101353435): calcium/calmodulin-dependent protein kinase (CaM kinase) II [K04515; EC 2.7.11.17]
- CAMK2A (101359224): calcium/calmodulin-dependent protein kinase (CaM kinase) II [K04515; EC 2.7.11.17]
- CAMK2G (101361961): calcium/calmodulin-dependent protein kinase (CaM kinase) II [K04515; EC 2.7.11.17]
- RPS6KB2 (101343535): ribosomal protein S6 kinase beta [K04688; EC 2.7.11.1]
- RPS6KB1 (101354510): ribosomal protein S6 kinase beta [K04688; EC 2.7.11.1]
- STAT3 (101342651): signal transducer and activator of transcription 3 isoform X3 [K04692]
- CBL (101342874): E3 ubiquitin-protein ligase CBL isoform X1 [K04707; EC 2.3.2.27]
- ITPR1 (101346534): inositol 1,4,5-trisphosphate receptor type 1 [K04958]
- ITPR2 (101356404): inositol 1,4,5-trisphosphate receptor type 2 [K04959]
- ITPR3 (101354392): inositol 1,4,5-trisphosphate receptor type 3 [K04960]
- ERBB2 (101354844): receptor tyrosine-protein kinase erbB-2 [K05083; EC 2.7.10.1]
- ERBB3 (101354434): receptor tyrosine-protein kinase erbB-3 [K05084; EC 2.7.10.1]
- ERBB4 (101360755): receptor tyrosine-protein kinase erbB-4 [K05085; EC 2.7.10.1]
- 101355333: insulin-like growth factor 1 receptor [K05087; EC 2.7.10.1]
- KDR (101348626): vascular endothelial growth factor receptor 2 isoform X1 [K05098; EC 2.7.10.1]
- MET (101345595): proto-oncogene tyrosine-protein kinase Met [K05099; EC 2.7.10.1]
- IL12B (101344352): interleukin-12 subunit beta [K05425]
- VEGFA (101341920): vascular endothelial growth factor A [K05448]
- IGF1 (101361934): insulin-like growth factor 1 [K05459]
- HGF (101344799): hepatocyte growth factor isoform X3 [K05460]
- ACTG1 (101344372): actin, cytoplasmic 2 [K05692]
- ACTB (101358156): actin, cytoplasmic 1 [K05692]
- PTPN6 (101358096): tyrosine-protein phosphatase non-receptor type 6 [K05697; EC 3.1.3.48]
- SRC (101342555): proto-oncogene tyrosine-protein kinase Src [K05704; EC 2.7.10.2]
- FN1 (101361092): fibronectin isoform X3 [K05717]
- ITGB1 (101360881): integrin beta-1 [K05719]
- PTK2 (101351714): focal adhesion kinase 1 [K05725; EC 2.7.10.2]
- VAV2 (101343550): guanine nucleotide exchange factor VAV2 [K05730]
- VAV1 (101347509): proto-oncogene vav [K05730]
- VAV3 (101353271): guanine nucleotide exchange factor VAV3 isoform X2 [K05730]
- TIAM1 (101352570): T-lymphoma invasion and metastasis-inducing protein 1 isoform X1 [K05731]
- SLC9A1 (101342248): sodium/hydrogen exchanger 1 [K05742]
- PXN (101359554): paxillin isoform X1 [K05760]
- RDX (101342268): radixin [K05762]
- MSN (101359381): moesin [K05763]
- PLCG2 (101346393): 1-phosphatidylinositol 4,5-bisphosphate phosphodiesterase gamma-2 isoform X1 [K05859; EC 3.1.4.11]
- PLCE1 (101349251): 1-phosphatidylinositol 4,5-bisphosphate phosphodiesterase epsilon-1 [K05860; EC 3.1.4.11]
- HCLS1 (101347833): hematopoietic lineage cell-specific protein [K06106]
- CTTN (101352216): src substrate cortactin [K06106]
- PTCH1 (101346502): patched 1 [K06225]
- SMO (101358165): smoothened homolog [K06226]
- COL1A2 (101341020): collagen alpha-2(I) chain isoform X2 [K06236]
- COL1A1 (101354262): collagen alpha-1(I) chain [K06236]
- VTN (101356068): vitronectin [K06251]
- HSPG2 (101349957): basement membrane-specific heparan sulfate proteoglycan core protein [K06255]
- CD44 (101341702): CD44 antigen [K06256]
- SDC1 (101350098): syndecan-1 [K06257]
- PPP1CA (101344889): serine/threonine-protein phosphatase PP1-alpha catalytic subunit isoform X1 [K06269; EC 3.1.3.16]
- PPP1CB (101345455): serine/threonine-protein phosphatase PP1-beta catalytic subunit [K06269; EC 3.1.3.16]
- PPP1CC (101346316): serine/threonine-protein phosphatase PP1-gamma catalytic subunit [K06269; EC 3.1.3.16]
- PPP1R12A (101341352): protein phosphatase 1 regulatory subunit 12A [K06270]
- PDPK1 (101353040): 3-phosphoinositide-dependent protein kinase 1 [K06276; EC 2.7.11.1]
- CAV1 (101345849): caveolin-1 [K06278]
- ITGA2 (101358848): integrin alpha-2 [K06481]
- ITGA5 (101340808): integrin alpha-5 [K06484]
- ITGAV (101356496): integrin alpha-V isoform X1 [K06487]
- ITGB3 (101359355): integrin beta-3 [K06493]
- CD63 (101358765): CD63 antigen [K06497]
- ITGB5 (101345527): integrin beta-5 [K06588]
- CDKN1A (101342008): cyclin-dependent kinase inhibitor 1A [K06625]
- MDM2 (101349408): E3 ubiquitin-protein ligase Mdm2 isoform X1 [K06643; EC 2.3.2.27]
- MTOR (101343808): serine/threonine-protein kinase mTOR [K07203; EC 2.7.11.1]
- PTPN11 (101348102): tyrosine-protein phosphatase non-receptor type 11 isoform X2 [K07293; EC 3.1.3.48]
- ARHGEF12 (101358090): rho guanine nucleotide exchange factor 12 isoform X1 [K07532]
- KRAS (101347525): GTPase KRas isoform X3 [K07827]
- NRAS (101344230): GTPase NRas isoform X1 [K07828]
- RRAS (101349553): ras-related protein R-Ras [K07829]
- RRAS2 (101354889): ras-related protein R-Ras2 [K07830]
- MRAS (101357647): ras-related protein M-Ras isoform X1 [K07831]
- HPSE (101360212): heparanase [K07964; EC 3.2.1.166]
- HPSE2 (101359421): heparanase 2 [K07965; EC 3.2.1.-]
- EZR (101345929): ezrin [K08007]
- GPC1 (101361386): glypican-1 [K08107]
- GPC3 (101358320): glypican-3 isoform X1 [K08109]
- LUM (101347194): lumican [K08122]
- HIF1A (101347136): hypoxia-inducible factor 1-alpha isoform X1 [K08268]
- HBEGF (101344556): heparin-binding EGF-like growth factor [K08523]
- ESR1 (101351018): estrogen receptor [K08550]
- ARAF (101351589): A-Raf proto-oncogene serine/threonine-protein kinase [K08845; EC 2.7.11.1]
- TWIST1 (101353818): twist-related protein 1 [K09069]
- TWIST2 (101360613): twist-related protein 2 [K09069]
- TFAP4 (101345440): transcription factor AP-4 [K09108]
- ANK2 (101354866): ankyrin-2 isoform X1 [K09255]
- ANK3 (101344437): ankyrin-3 [K09259]
- HOXD10 (101358661): homeobox protein Hox-D10 [K09295]
- HSPB2 (101346073): heat shock protein beta-2 [K09543]
- GAB1 (101355014): GRB2-associated-binding protein 1 [K09593]
- TLR2 (101342847): toll-like receptor 2 [K10159]
- TLR4 (101353470): toll-like receptor 4 [K10160]
- NANOG (101347211): homeobox protein NANOG isoform X1 [K10164]
- 101343621: ankyrin-1 [K10380]
- SHH (101351744): sonic hedgehog [K11988]
- IHH (101348175): indian hedgehog [K11989]
- ARHGEF1 (101360283): rho guanine nucleotide exchange factor 1 isoform X4 [K12330]
- FRS2 (101350670): fibroblast growth factor receptor substrate 2 isoform X1 [K12461]
- DDX5 (101351668): probable ATP-dependent RNA helicase DDX5 [K12823; EC 5.6.2.7]
- CAV2 (101347312): caveolin-2 [K12958]
- CAV3 (101344988): caveolin-3 [K12959]
- TGFB1 (101342543): transforming growth factor beta-1 isoform X2 [K13375]
- TGFB2 (101347669): transforming growth factor beta-2 isoform X1 [K13376]
- SDC2 (101358809): syndecan-2 [K16336]
- SDC4 (101350431): syndecan-4 [K16338]
- IQGAP1 (101356521): Ras GTPase-activating-like protein IQGAP1 [K16848]
- THBS1 (101344047): thrombospondin-1 [K16857]
- PDCD4 (101342994): programmed cell death protein 4 [K16865]
- TIMP3 (101349789): metalloproteinase inhibitor 3 [K16866]
- NUDT16L1 (101348414): NUDT16-like protein 1 [K16867]
- ROCK2 (101345959): Rho-associated protein kinase 2 [K17388; EC 2.7.11.39]
- PPP1R12C (101355540): protein phosphatase 1 regulatory subunit 12C [K17457]
- FGF2 (101342442): LOW QUALITY PROTEIN: fibroblast growth factor 2 [K18497]
- PRKCB (101356454): classical protein kinase C beta type [K19662; EC 2.7.11.13]
- PRKCG (101351254): classical protein kinase C gamma type [K19663; EC 2.7.11.13]
